LPS lipid A biosynthesis in Candidatus Thiomargarita nelsonii

Class: Bacterial outer membrane biogenesis. Proteins placed by automatic annotation (unreviewed entries).

Member: UDP-N-acetylglucosamine diphosphorylase (EC 2.7.7.23); glucosamine-1-phosphate N-acetyltransferase (EC 2.3.1.157). Genes: glmU (PN36_00690, A0A0A6P4A9)
  N-acetyl-alpha-D-glucosamine 1-phosphate + UTP + H(+) = UDP-N-acetyl-alpha-D-glucosamine + diphosphate [RHEA:13509]
  alpha-D-glucosamine 1-phosphate + acetyl-CoA = N-acetyl-alpha-D-glucosamine 1-phosphate + CoA + H(+) [RHEA:13725]
Member: UDP-3-O-(3-hydroxymyristoyl)glucosamine N-acyltransferase (EC 2.3.1.191). Genes: lpxD (PN36_21965, A0A0A6P2L1)
  a UDP-3-O-[(3R)-3-hydroxyacyl]-alpha-D-glucosamine + a (3R)-hydroxyacyl-[ACP] = a UDP-2-N,3-O-bis[(3R)-3-hydroxyacyl]-alpha-D-glucosamine + holo-[ACP] + H(+) [RHEA:53836]
Member: lipid-A-disaccharide synthase (EC 2.4.1.182). Genes: lpxB (PN36_21950, A0A0A6RMJ1)
  a lipid X + a UDP-2-N,3-O-bis[(3R)-3-hydroxyacyl]-alpha-D-glucosamine = a lipid A disaccharide + UDP + H(+) [RHEA:67828]
